Glycerolipid metabolism - Rhizobium rhizogenes K84
KEGG pathway ara00561
Organism: Rhizobium rhizogenes K84 (Prokaryotes > Bacteria > Alphaproteobacteria > Rhizobium)
Genes are placed on KEGG's reference pathway by orthology. The organism may not use every step.
Class: Metabolism > Lipid metabolism

Reactions
- 1-Acyl-sn-glycerol 3-phosphate => Phosphatidate. Phosphatidate + CoA <=> 1-Acyl-sn-glycerol 3-phosphate + Acyl-CoA (R02241, EC 2.3.1.51). Catalysed by 1-acyl-sn-glycerol-3-phosphate acyltransferase: plsC (Arad_4211).
- UDP-glucose => UDP-6-sulfoquinovose. UDP-glucose + Sulfite <=> UDP-6-sulfoquinovose + H2O (R05775, EC 3.13.1.1). Catalysed by UDP-sulfoquinovose synthase: sqdB (Arad_3686).
- Glycerol => sn-Glycerol 3-phosphate. ATP + Glycerol <=> ADP + sn-Glycerol 3-phosphate (R00847, EC 2.7.1.30). Catalysed by glycerol kinase: glpK (Arad_3310), glpK (Arad_8185).
- Acyl phosphate + sn-Glycerol 3-phosphate => 1-Acyl-sn-glycerol 3-phosphate. Acyl phosphate + sn-Glycerol 3-phosphate <=> 1-Acyl-sn-glycerol 3-phosphate + Orthophosphate (R12241, EC 2.3.1.275). Catalysed by acyl phosphate:glycerol-3-phosphate acyltransferase: Arad_1894.
- 1,2-Diacyl-sn-glycerol => Phosphatidate. ATP + 1,2-Diacyl-sn-glycerol <=> ADP + Phosphatidate (R02240, EC 2.7.1.107). Catalysed by diacylglycerol kinase (ATP): dgkA (Arad_2732).
- Digalactosyl-diacylglycerol => 1,2-Diacyl-3-beta-D-galactosyl-sn-glycerol. Digalactosyl-diacylglycerol + H2O <=> 1,2-Diacyl-3-beta-D-galactosyl-sn-glycerol + D-Galactose (R04470, EC 3.2.1.22). Catalysed by alpha-galactosidase: agaL2 (Arad_9538), agaL1 (Arad_9545); alpha-galactosidase: Arad_8317.
- 1,2-Diacyl-sn-glycerol => 1,2-Diacyl-3-alpha-D-glucosyl-sn-glycerol. UDP-glucose + 1,2-Diacyl-sn-glycerol <=> UDP + 1,2-Diacyl-3-alpha-D-glucosyl-sn-glycerol (R10850, EC 2.4.1.337). Catalysed by 1,2-diacylglycerol 3-alpha-glucosyltransferase/glucuronosyltransferase: Arad_3288.
- Glycerone => Glycerone phosphate. Phosphoenolpyruvate + Glycerone <=> Pyruvate + Glycerone phosphate (R01012, EC 2.7.1.121). Catalysed by phosphoenolpyruvate---glycerone phosphotransferase subunit DhaK: Arad_7533, Arad_7536, Arad_9240; phosphoenolpyruvate---glycerone phosphotransferase subunit DhaL: Arad_7535, Arad_7537, Arad_9241.
- D-Glyceraldehyde <=> D-Glycerate. D-Glyceraldehyde + NAD+ + H2O <=> D-Glycerate + NADH + H+ (R01752, EC 1.2.1.3). Catalysed by aldehyde dehydrogenase (NAD+): Arad_12216, Arad_4484, Arad_8238, Arad_9168.
- D-Glycerate => 2-Phospho-D-glycerate. D-Glycerate + ATP <=> 2-Phospho-D-glycerate + ADP (R08572, EC 2.7.1.165). Catalysed by glycerate 2-kinase: Arad_12372, ttuD (Arad_3582), ttuD (Arad_7659).
- Glycerol <=> D-Glyceraldehyde. Glycerol + NADP+ <=> D-Glyceraldehyde + NADPH + H+ (R01041, EC 1.1.1.2). Catalysed by alcohol dehydrogenase (NADP+): adh (Arad_2869).
- Acyl-[acyl-carrier protein] => Acyl phosphate. Acyl-[acyl-carrier protein] + Orthophosphate <=> Acyl phosphate + Acyl-carrier protein (R12240, EC 2.3.1.274). Catalysed by phosphate acyltransferase: plsX (Arad_1770).
